A KEGG organism pathway
Organism: Malurus melanocephalus (red-backed fairy wren) (Eukaryotes > Animals > Birds > Passeriformes)
Projected from a reference pathway through KEGG orthologs, so not all of it need apply to this organism.

## Genes
  ABCA7 (130580228): phospholipid-transporting ATPase ABCA7 [K05641]
  ABCA1 (130584925): phospholipid-transporting ATPase ABCA1 isoform X1 [K05641]
  ABCA2 (130584238): ATP-binding cassette sub-family A member 2 [K05642]
  ABCA3 (130582124): phospholipid-transporting ATPase ABCA3 [K05643]
  ABCA4 (130577970): retinal-specific phospholipid-transporting ATPase ABCA4 [K05644]
  ABCA12 (130588846): glucosylceramide transporter ABCA12 [K05646]
  ABCA13 (130576272): ATP-binding cassette sub-family A member 13 [K05647]
  ABCA5 (130584179): cholesterol transporter ABCA5 [K05648]
  130584171: ATP-binding cassette sub-family A member 9-like [K05651]
  130584172: LOW QUALITY PROTEIN: ABC-type organic anion transporter ABCA8-like [K05651]
  ABCB8 (130574588): mitochondrial potassium channel ATP-binding subunit [K05655]
  ABCB9 (130585235): ABC-type oligopeptide transporter ABCB9 [K05656]
  ABCB10 (130574908): ATP-binding cassette sub-family B member 10, mitochondrial [K05657]
  ABCB1 (130583626): ATP-dependent translocase ABCB1 isoform X1 [K05658; EC 7.6.2.2]
  ABCB5 (130576758): ATP-binding cassette sub-family B member 5 [K05660]
  ABCB6 (130574391): ATP-binding cassette sub-family B member 6 [K05661]
  ABCB7 (130575905): iron-sulfur clusters transporter ABCB7, mitochondrial [K05662]
  ABCB11 (130576800): bile salt export pump isoform X1 [K05664]
  ABCC1 (130574240): LOW QUALITY PROTEIN: multidrug resistance-associated protein 1 [K05665; EC 7.6.2.3]
  ABCC2 (130582269): ATP-binding cassette sub-family C member 2 isoform X1 [K05666]
  ABCC3 (130581326): ATP-binding cassette sub-family C member 3 isoform X1 [K05667]
  ABCC4 (130573651): ATP-binding cassette sub-family C member 4 isoform X1 [K05673]
  ABCC5 (130574131): ATP-binding cassette sub-family C member 5 isoform X1 [K05668]
  130574198: ATP-binding cassette sub-family C member 6-like [K05669]
  ABCC10 (130575886): ATP-binding cassette sub-family C member 10 [K05674]
  130575005: multidrug resistance-associated protein 1-like [K05670]
  CFTR (130589221): cystic fibrosis transmembrane conductance regulator [K05031; EC 5.6.1.6]
  ABCC8 (130575407): ATP-binding cassette sub-family C member 8 [K05032]
  ABCC9 (130576131): ATP-binding cassette sub-family C member 9 [K05033]
  ABCD2 (130575852): ATP-binding cassette sub-family D member 2 [K05676; EC 7.6.2.4]
  ABCD3 (130577901): ATP-binding cassette sub-family D member 3 [K05677; EC 7.6.2.4]
  ABCD4 (130576519): lysosomal cobalamin transporter ABCD4 isoform X1 [K05678; EC 7.6.2.8]
  ABCG1 (130583379): ATP-binding cassette sub-family G member 1 [K05679]
  ABCG4 (130584703): ATP-binding cassette sub-family G member 4 [K05680]
  ABCG2 (130575368): broad substrate specificity ATP-binding cassette transporter ABCG2 [K05681]
  130578799: broad substrate specificity ATP-binding cassette transporter ABCG2-like [K05681]
  ABCG5 (130574433): ATP-binding cassette sub-family G member 5 [K05683]
  ABCG8 (130574432): ATP-binding cassette sub-family G member 8 isoform X1 [K05684]

This pathway is ABC transporters - Malurus melanocephalus (red-backed fairy wren).
KEGG pathway mmea02010
Class: Environmental Information Processing > Membrane transport
